A KEGG organism pathway
Organism: Pediococcus damnosus (Prokaryotes > Bacteria > Bacilli > Pediococcus)
Derived from the reference map by orthology, which does not show that the pathway is active here.
Only part of this genome's gene assignments is listed here.

## Interactions and regulation (reference wiring, genes placed by orthology)
  Key: -> activation, -| inhibition, => induced expression, =| repressed expression, --- binding, -+- dissociation, ..> indirect effect, -/- lost interaction, ... state change.
  Orthophosphate is linked to the complex of ADU72_1620 [pstB] + ADU72_1618 [pstA] (relation type not given)
  L-Aspartate/L-Glutamate/L-Glutamine is linked to ADU72_0606 [peb1B] (relation type not given)
  Maltose/Maltodextrin is linked to ADU72_1436 [msmX] (relation type not given)
  Galactose oligosaccharide/Cyclomaltodextrin/Maltodextrin is linked to ADU72_1436 [msmX] (relation type not given)
  Melibiose/Raffinose/Isomaltotriose is linked to the complex of ADU72_1436 [msmX] + ADU72_1431 [msmG] (relation type not given)
  Mannitol/D-Sorbitol is linked to ADU72_1436 [msmX] (relation type not given)
  D-Methionine is linked to the complex of ADU72_1749 [metI] + ADU72_1750 [metQ] (relation type not given)
  Sucrose/Maltose/alpha,alpha-Trehalose is linked to ADU72_1436 [msmX] (relation type not given)
  Oligopeptide is linked to ADU72_0589 [oppA] (relation type not given)
  Cellobiose is linked to ADU72_1436 [msmX] (relation type not given)
  alpha-1,5-L-Arabinobiose/alpha-1,5-L-Arabinotriose/alpha-1,5-L-Arabinotetraose is linked to ADU72_1436 [msmX] (relation type not given)
  Chitobiose is linked to ADU72_1436 [msmX] (relation type not given)
  D-Glucose/D-Mannose is linked to ADU72_1436 [msmX] (relation type not given)
  Biotin is linked to the complex of ADU72_1255 [ecfT] + ADU72_0396 [ecfA1] (relation type not given)

## Genes
  ADU72_1620: Phosphate transport ATP-binding protein PstB [K02036; EC 7.3.2.1]
  ADU72_1618: Phosphate transport system permease protein PstA [K02038]
  ADU72_1749: Methionine ABC transporter permease protein [K02072]
  ADU72_1750: Methionine ABC transporter substrate-binding protein [K02073]
  ADU72_0606: Glutamate transport membrane-spanning protein [K10040]
  ADU72_1436: Multiple sugar ABC transporter, ATP-binding protein [K10112; EC 7.5.2.-]
  ADU72_1431: Multiple sugar ABC transporter, membrane-spanning permease protein MsmG [K10119]
  ADU72_0589: Oligopeptide ABC transporter, periplasmic oligopeptide-binding protein OppA [K15580]
  ADU72_1255: Transmembrane component MtsC of energizing module of methionine-regulated ECF transporter [K16785]
  ADU72_0396: ATPase component of general energizing module of ECF transporter [K16786; EC 7.-.-.-]

This pathway is ABC transporters - Pediococcus damnosus.
KEGG pathway pdm02010
Class: Environmental Information Processing > Membrane transport
